PlantSEED subsystem: Chlorophyll Biosynthesis

Organism: Amborella trichopoda. PlantSEED functional roles with their genes and reactions; genes were assigned by protein similarity to curated Arabidopsis enzymes.

Uroporphyrinogen III decarboxylase (EC 4.1.1.37)
  genes: evm_27.model.AmTr_v1.0_scaffold00075.28, evm_27.model.AmTr_v1.0_scaffold00007.207
  4 H+ + UroporphyrinogenIII => 4 CO2 + CoproporphyrinogenIII
Coproporphyrinogen III oxidase, aerobic (EC 1.3.3.3)
  genes: evm_27.model.AmTr_v1.0_scaffold00032.243
  O2 + 2 H+ + CoproporphyrinogenIII => 2 H2O + 2 CO2 + ProtoporphyrinogenIX
Protoporphyrinogen IX oxidase, aerobic, HemY (EC 1.3.3.4)
  genes: evm_27.model.AmTr_v1.0_scaffold00005.95, evm_27.model.AmTr_v1.0_scaffold00005.96, evm_27.model.AmTr_v1.0_scaffold00045.138
  3 O2 + 2 ProtoporphyrinogenIX <=> 6 H2O + 2 Protoporphyrin
Protoporphyrin IX Mg-chelatase subunit D (EC 6.6.1.1)
  genes: evm_27.model.AmTr_v1.0_scaffold00053.100, evm_27.model.AmTr_v1.0_scaffold00053.99
  H2O + ATP + Mg + Protoporphyrin <=> ADP + Phosphate + 3 H+ + Mg-protoporphyrin IX
Protoporphyrin IX Mg-chelatase subunit H (EC 6.6.1.1)
  genes: evm_27.model.AmTr_v1.0_scaffold00025.362
  H2O + ATP + Mg + Protoporphyrin <=> ADP + Phosphate + 3 H+ + Mg-protoporphyrin IX
Protoporphyrin IX Mg-chelatase subunit I (EC 6.6.1.1)
  genes: evm_27.model.AmTr_v1.0_scaffold00092.149
  H2O + ATP + Mg + Protoporphyrin <=> ADP + Phosphate + 3 H+ + Mg-protoporphyrin IX
Mg-protoporphyrin O-methyltransferase (EC 2.1.1.11)
  genes: evm_27.model.AmTr_v1.0_scaffold00018.150
  S-Adenosyl-L-methionine + Mg-protoporphyrin IX <=> S-Adenosyl-homocysteine + Mg-Protoporphyrin IX 13-monomethyl ester
Mg protoporphyrin IX monomethyl ester oxidative cyclase (aerobic) (EC 1.14.13.81)
  genes: evm_27.model.AmTr_v1.0_scaffold00095.88
  NADPH + O2 + H+ + Mg-Protoporphyrin IX 13-monomethyl ester => H2O + NADP + 13(1)-Hydroxy-Mg-protoporphyrin IX 13-monomethyl ester
  NADPH + O2 + H+ + 13(1)-Oxo-Mg-protoporphyrin IX 13-monomethyl ester => 2 H2O + NADP + Divinylprotochlorophyllide
  NADPH + O2 + H+ + 13(1)-Hydroxy-Mg-protoporphyrin IX 13-monomethyl ester => 2 H2O + NADP + 13(1)-Oxo-Mg-protoporphyrin IX 13-monomethyl ester
Divinyl (proto)chlorophyllide a 8-vinyl-reductase (EC 1.3.1.75)
  genes: evm_27.model.AmTr_v1.0_scaffold00057.167
  NADPH + H+ + Divinylprotochlorophyllide <=> NADP + monovinyl protochlorophyllide a
Geranylgeranyl diphosphate reductase (EC 1.3.1.83)
  genes: evm_27.model.AmTr_v1.0_scaffold00010.474
  NADPH + H+ + Tetrahydrogeranylgeranyl diphosphate => NADP + Phytyl diphosphate
  NADPH + H+ + Dihydrogeranylgeranyl diphosphate => NADP + Tetrahydrogeranylgeranyl diphosphate
  NADPH + H+ + Geranylgeranyl diphosphate => NADP + Dihydrogeranylgeranyl diphosphate
  NADPH + H+ + GG-chl a <=> NADP + dihydroGG-chl a
  NADPH + 2 H+ + tetrahydroGG-chl a <=> NADP + Chlorophyll a
  NADPH + H+ + dihydroGG-chl a <=> NADP + tetrahydroGG-chl a
Chlorophyll a synthase ChlG (EC 2.5.1.62)
  genes: evm_27.model.AmTr_v1.0_scaffold00007.117
  2 H+ + Chlorophyllide + Phytyl diphosphate <=> PPi + Chlorophyll a
  H+ + Geranylgeranyl diphosphate + Chlorophyllide <=> PPi + GG-chl a
Light-dependent protochlorophyllide reductase (EC 1.3.1.33)
  genes: evm_27.model.AmTr_v1.0_scaffold00009.428
  NADP + Chlorophyllide <=> NADPH + H+ + monovinyl protochlorophyllide a

Class: Cofactors

MetaCyc pathways covered: 3,8-divinyl-chlorophyllide a biosynthesis I (aerobic, light-dependent); chlorophyll a biosynthesis II; chlorophyll a biosynthesis I